Glycerol degradation via glycerol kinase pathway in Nonomuraea wenchangensis

Class: Polyol metabolism. Proteins placed by automatic annotation (unreviewed entries).

Sub-pathway: sn-glycerol 3-phosphate from glycerol
Step 1 of 1: glycerol kinase (EC 2.7.1.30). Genes: glpK (SAMN05421811_101129, A0A1H9YQK3), glpK (SAMN05421811_116157, A0A1I0LHS6)
  glycerol + ATP = sn-glycerol 3-phosphate + ADP + H(+) [RHEA:21644]
